A KEGG organism pathway
Organism: Carnobacterium inhibens (Prokaryotes > Bacteria > Bacilli > Carnobacterium)
The steps and any description are KEGG's general ones. This genome's genes are matched to them by orthology.

Genes
  eno (Q783_01555): enolase [K01689; EC 4.2.1.11]
  Q783_04225: polynucleotide phosphorylase [K00962; EC 2.7.7.8]
  Q783_01785: DEAD/DEAH box helicase [K11927; EC 5.6.2.7]
  Q783_01085: DEAD/DEAH box helicase [K05592; EC 5.6.2.7]
  Q783_08675: RNA helicase [K05592; EC 5.6.2.7]
  Q783_04635: RecQ family ATP-dependent DNA helicase [K03654; EC 5.6.2.4]
  Q783_03540: ATP-dependent DNA helicase RecQ [K03654; EC 5.6.2.4]
  Q783_01055: transcription termination factor Rho [K03628]
  Q783_03020: ribonuclease [K18682; EC 3.1.-.-]
  Q783_04025: ribonuclease J [K12574; EC 3.1.-.-]
  Q783_01985: hypothetical protein [K12574; EC 3.1.-.-]
  Q783_04245: Zn-dependent hydrolase [K12574; EC 3.1.-.-]
  Q783_04560: 6-phosphofructokinase [K00850; EC 2.7.1.11]
  dnaK (Q783_05000): molecular chaperone DnaK [K04043]
  groEL (Q783_08205): molecular chaperone GroEL [K04077; EC 5.6.1.7]

Name of this pathway: RNA degradation - Carnobacterium inhibens
KEGG pathway caw03018
Class: Genetic Information Processing > Folding, sorting and degradation
